phytocassanes biosynthesis, shared reactions

Organism: Linum usitatissimum
Source: FlaxCyc enzyme list, placed on PMN pathways by enzyme name (computationally predicted pathway/genome database)

Reactions in order:
1. ent-cassa-12,15-diene + a reduced [NADPH-hemoprotein reductase] + dioxygen => ent-cassa-12,15-dien-2β-ol + an oxidized [NADPH-hemoprotein reductase] + H2O (RXN-15462)
   enzyme: ent-cassadiene hydroxylase, encoded by LUS10020358.G
2. ent-cassa-12,15-dien-2β-ol + a reduced [NADPH-hemoprotein reductase] + dioxygen => ent-cassa-12,15-dien-2β,3β-diol + an oxidized [NADPH-hemoprotein reductase] + H2O (RXN-18945)
   enzyme: ent-cassadiene hydroxylase, encoded by LUS10020358.G
3. ent-cassa-12,15-dien-2β,3β-diol + a reduced [NADPH-hemoprotein reductase] + dioxygen => ent-3β-hydroxycassa-12,15-dien-2-one + an oxidized [NADPH-hemoprotein reductase] + 2 H2O (RXN-18946)
   no enzyme is linked to this step in the database
4. ent-cassa-12,15-dien-2β-ol + a reduced [NADPH-hemoprotein reductase] + dioxygen => ent-cassa-12,15-dien-2-one + an oxidized [NADPH-hemoprotein reductase] + 2 H2O (RXN-18941)
   enzyme: ent-cassadiene hydroxylase, encoded by LUS10020358.G
   follows step 1
5. ent-cassa-12,15-dien-2-one + a reduced [NADPH-hemoprotein reductase] + dioxygen => ent-3β-hydroxycassa-12,15-dien-2-one + an oxidized [NADPH-hemoprotein reductase] + H2O (RXN-18942)
   enzyme: ent-cassadiene hydroxylase, encoded by LUS10020358.G
6. ent-3β-hydroxycassa-12,15-dien-2-one + dioxygen + a reduced [NADPH-hemoprotein reductase] => ent-cassa-12,15-diene-2β,3β-diol-11-one + H2O + an oxidized [NADPH-hemoprotein reductase] (EC 1.14.14.-; RXN-15463)
   no enzyme is linked to this step in the database
   follows step 3
7. ent-cassa-12,15-diene + a reduced [NADPH-hemoprotein reductase] + dioxygen => ent-cassa-12,15-dien-3β-ol + an oxidized [NADPH-hemoprotein reductase] + H2O (EC 1.14.14.-; RXN-15444)
   no enzyme is linked to this step in the database
8. ent-cassa-12,15-dien-3β-ol + 2 dioxygen + 2 reduced [NADPH-hemoprotein reductase] => ent-3β-hydroxy-cassa-12,15-diene-11-one + 3 H2O + 2 oxidized [NADPH-hemoprotein reductase] (EC 1.14.14.-; RXN-15445)
   no enzyme is linked to this step in the database
9. ent-cassa-12,15-diene + dioxygen + a reduced [NADPH-hemoprotein reductase] => ent-11β-hydroxy-ent-cassa-12,15-diene + H2O + an oxidized [NADPH-hemoprotein reductase] (EC 1.14.14.112; RXN-12884)
   no enzyme is linked to this step in the database
10. ent-11β-hydroxy-ent-cassa-12,15-diene => ent-3β-hydroxy-cassa-12,15-diene-11-one (RXN-15432)
   no enzyme is linked to this step in the database
11. ent-3β-hydroxy-cassa-12,15-diene-11-one + a reduced [NADPH-hemoprotein reductase] + dioxygen => ent-cassa-12,15-diene-2β,3β-diol-11-one + an oxidized [NADPH-hemoprotein reductase] + H2O (EC 1.14.14.-; RXN-15433)
   no enzyme is linked to this step in the database
   follows step 8

Genes (1): LUS10020358.G

Identifier: PWY-7484
Pathway class: Diterpenoid Biosynthesis; Terpenoid Phytoalexin Biosynthesis
Linked pathways: ent-3β-hydroxy-cassa-12,15-diene-11-one -> phytocassanes C,E; ent-cassa-12,15-diene-2β,3β-diol-11-one -> phytocassanes A,B,D; ent-cassa-12,15-diene -> diterpene phytoalexins precursors biosynthesis
Expected taxonomic range: Magnoliopsida
Expected taxonomic range: Magnoliopsida
References: PMID 16956633, 20921179, 18216259, 19662496, 17634747, 15341631, 15542489, 17141283, 17480080, 19825834, 22215681, 23795884, 21985968

Summary (from the reference record of this pathway):
Phytocassanes constitute one of the diterpenoid phytoalexin subclasses found in rice (Oryza sativa) which are induced upon infection with pathogen fungi and inhibit its spore germination. There are five phytocassanes known to date, phytocassane A, phytocassane B, phytocassane C, phytocassane D and phytocassane E which only differ in the number and position of hydroxyl and keto-groups in the A-ring. The hydroxylation of C1 present in phytocassane B, phytocassane C and phytocassane E has been shown to be a key functional moiety associated with antifungal activity. Rice, which belongs to the most important food plants in the world and provides the staple food for half of the world's population has been intensively studied to elucidate and improve the existing defense system against phytopathogen attacks diminishing the crop yield of this vital human food resource [PMID 16956633]. Like all the other subclasses of phytoalexins found in rice (see momilactone A biosynthesis, oryzalexin D and E biosynthesis, oryzalexin A, B, and C biosynthesis and oryzalide A biosynthesis) phytocassanes originate from geranylgeranyl diphosphate formed via the MEP-pathway (see superpathway of geranylgeranyl diphosphate biosynthesis II (via MEP)) [PMID 17634747]. A pair of cyclyzation and rearrangements catalyzed by copalyl/labdadienyl diphosphate synthases (CPS) [PMID 15341631, 15542489] and kaurene synthase like (KSL) proteins (see diterpene phytoalexins precursors biosynthesis) [PMID 17141283] convert geranylgeranyl diphosphate to ent-cassa-12,15-diene, the precursor for the biosynthesis of all phytocassanes. Oryza sativa has become the focal plant in the emerging theme of genetic clusters [PMID 20921179] which have been reported to be common amongst microbes [PMID 18216259] but are rather rare in plants [PMID 19662496]. The formation of the rice diterpenoid phytocassanes (this pathway) originates from the biosynthetic gene cluster on chromosome 4, with another cluster for phytoalexin and allelochemical biosynthesis existing on chromosome 2 [PMID 19662496]. The phytocassanes biosynthesis, shared reactions has only been partially elucidated and the pathway may proceed via different routes which remain to be verified. Most of the enzymes characterized in rice and involved in the biosynthesis of the various diterpenoid phytoalexins have been codon optimized, N-terminally modified for bacterial expression using and introduced to an modular metabolic engineered system in E. coli [PMID 17480080]. The cytochrome P450 dependent diterpene olefin hydroxylase encoded by KOL4 (also referred to as CYP701A8) was shown to hydroxylate the C3α-position of ent-cassa-12,15-diene to form 3α-hydroxy-ent-cassadiene [PMID 22247270, 23795884]. However, the route towards the important intermediate 3β-hydroxy-12,15-cassadiene-11-one, probably the branch point towards phytocassane C and phytocassane E, may also proceed via ent-11β-hydroxycassa-12,15-diene which is formed through the C11β-hydroxylation of ent-cassa-12,15-diene catalyzed by ent-cassadiene 11α-hydroxylase [PMID 19825834] and the multifunctional cytochrome P450 dependent monooxygenase CYP76M8 which also carries out that reaction [PMID 22215681, 23795884]. Yet another route appears possible through the enzymatic action of ent-cassadiene-C2-hydroxylase which yields 2α-hydroxy-ent-cassadiene from ent-cassa-12,15-diene in vitro, hence realizing the hydroxylation at C2 which can be found in another key intermediate of phytocassane biosynthesis, i.e. 2β,3β-dihydroxy-12,15-cassadiene-11-one [PMID 21985968] but the C2 hydroxylation may also appear at a later step in the biosynthesis [PMID 16956633]. The latter enzyme also has been demonstrated in vitro to catalyze the C2-hydroxylation of 3β-hydroxy-12,15-cassadiene-11-one forming 2β,3β-dihydroxy-12,15-cassadiene-11-one [PMID 21985968] which is considered the intermediate from which the biosynthesis towards phytocassane A, phytocassane B and phytocassane D proceeds.
